L-cysteine biosynthesis in Cellulomonas biazotea

Class: Amino-acid biosynthesis. Proteins placed by automatic annotation (unreviewed entries).

Sub-pathway: L-cysteine from L-homocysteine and L-serine
Step 1 of 2: cystathionine beta-synthase (EC 4.2.1.22). Genes: CBZ_25500 (A0A402DTP6)
  L-homocysteine + L-serine = L,L-cystathionine + H2O [RHEA:10112]
